MapMan bin: Multi-process regulation > Programmed Cell Death (PCD) system > CPR5-CKI signalling pathway > regulatory nucleoporin (CPR5)
Species: Glycine max
Database: MapMan bin assignment (PLAZA 5.0)
Identifier: 27.2.9.1
Parent bin: Multi-process regulation > Programmed Cell Death (PCD) system > CPR5-CKI signalling pathway

Genes assigned to this bin (1):
- LOC100791857 (protein CPR-5)
